Organism: Trifolium pratense
Source: MapMan bin assignment (PLAZA 5.0)

Genes assigned to this bin (1):
- TPR.G37129

MapMan bin: Cell cycle organisation > DNA replication > preinitiation > origin recognition complex > component ORC6
Identifier: 13.2.1.1.6
Parent bin: Cell cycle organisation > DNA replication > preinitiation > origin recognition complex
